A KEGG organism pathway
Organism: Petaurus breviceps papuanus (sugar glider) (Eukaryotes > Animals > Mammals > other Metatheria)
The steps and any description are KEGG's general ones. This genome's genes are matched to them by orthology.

Interactions and regulation (reference wiring, genes placed by orthology):
- Key: -> activation, -| inhibition, => induced expression, =| repressed expression, --- binding, -+- dissociation, ..> indirect effect, -/- lost interaction, ... state change.
- Endoxifen -| ESR1/ESR2/138150581 [ESR2]
- Fulvestrant (JAN/USP/INN) -| ESR1/ESR2/138150581 [ESR2]
- Estradiol-17beta -/- ESR1/ESR2/138150581 [ESR2]
- ESR1/ESR2/138150581 [ESR2] --- NCOA3 group (NCOA3, MED1, CARM1, 138163249 [CARM1])
- Estradiol-17beta -> GPER1
- GPER1 -> GNAS
- GNAS -> SRC; ADCY1 group (ADCY1, ADCY2, ADCY3, ADCY4, ADCY5, ADCY7, ADCY8, ADCY9)
- SRC -> MMP2
- MMP2 -> HBEGF
- HBEGF -> HBEGF
- HBEGF -> EGFR
- EGFR -> SHC1 group (SHC1, SHC2, SHC3, SHC4); PIK3CB group (PIK3CB, PIK3CD, PIK3CA, PIK3R2, PIK3R1, 138165020 [PIK3R1_2_3], 138165383 [PIK3R1_2_3])
- SHC1 group -> GRB2
- GRB2 -> SOS2/SOS1
- SOS2/SOS1 -> NRAS
- NRAS -> BRAF/RAF1
- BRAF/RAF1 -> MAP2K1/MAP2K2 (phosphorylation)
- MAP2K1/MAP2K2 -> MAPK3/MAPK1 (phosphorylation)
- MAPK3/MAPK1 -> FOS (phosphorylation)
- PIK3CB group -> AKT3/AKT2/AKT1 (indirect effect)
- AKT3/AKT2/AKT1 -> MTOR (indirect effect)
- MTOR -> RPS6KB1/138161665 [RPS6KB]/138161684 [RPS6KB]
- RPS6KB1/138161665 [RPS6KB]/138161684 [RPS6KB] -> NCOA3 group; ESR1/ESR2/138150581 [ESR2]; FOS/SP1 (phosphorylation)
- NCOA3 group --- FOS/SP1
- ADCY1 group -> 3',5'-Cyclic AMP
- 3',5'-Cyclic AMP -> PRKACA/PRKACB
- PRKACA/PRKACB -| BRAF/RAF1 (phosphorylation)
- PRKACA/PRKACB -> ESR1/ESR2/138150581 [ESR2]; NCOA3 group; FOS/SP1; RPS6KB1/138161665 [RPS6KB]/138161684 [RPS6KB] (phosphorylation)
- ESR1/ESR2/138150581 [ESR2] --- NCOR1
- IGF1 -> IGF1R
- IGF1R -> SHC1 group; PIK3CB group
- GPER1 --- PTK2; SRC
- PTK2 --- SRC
- PTK2 -> PIK3CB group
- Tamoxifen (INN) -> GPER1
- ERBB2 -> SHC1 group; PIK3CB group
- NCOA3 group --- SRC
- SRC -> ESR1/ESR2/138150581 [ESR2]; NCOA3 group; FOS/SP1 (phosphorylation)
- MAPK14 group (MAPK14, MAPK13, MAPK11, MAPK12) -> ESR1/ESR2/138150581 [ESR2]; NCOA3 group; FOS/SP1 (phosphorylation)
- JAG1/JAG2 -> NOTCH1 group (NOTCH1, NOTCH2, NOTCH3, NOTCH4)
- BCL2 -| BAX; BAD
- MAPK8/MAPK9/MAPK10 -> ESR1/ESR2/138150581 [ESR2]; NCOA3 group; FOS/SP1 (phosphorylation)
- MDM2/138153099 [MDM2] -| TP53
- TP53 -> CDKN1A; CDKN1B
- CDKN1A -| CDK4
- CDK4 -| RB1
- RB1 -| E2F1/E2F2/E2F3
- CDKN1B -| CDK4
- CCND1 -> CDK4
- DLL1/DLL3/DLL4 -> NOTCH1 group

Genes:
- PIK3CB (138142833): phosphatidylinositol-4,5-bisphosphate 3-kinase catalytic subunit alpha/beta/delta [K00922; EC 2.7.1.153]
- PIK3CD (138154225): phosphatidylinositol-4,5-bisphosphate 3-kinase catalytic subunit alpha/beta/delta [K00922; EC 2.7.1.153]
- PIK3CA (138174464): phosphatidylinositol-4,5-bisphosphate 3-kinase catalytic subunit alpha/beta/delta [K00922; EC 2.7.1.153]
- MMP2 (138157037): matrix metalloproteinase-2 (gelatinase A) [K01398; EC 3.4.24.24]
- CDK4 (138155249): (RefSeq) cyclin-dependent kinase 4 isoform X1 [K02089; EC 2.7.11.22]
- BAD (138144806): Bcl-2-antagonist of cell death [K02158]
- BAX (138173347): apoptosis regulator BAX [K02159]
- BCL2 (138170732): apoptosis regulator Bcl-2 [K02161]
- NOTCH1 (138147047): Notch 1 [K02599]
- PIK3R2 (138143450): phosphoinositide-3-kinase regulatory subunit alpha/beta/delta [K02649]
- 138165020: phosphoinositide-3-kinase regulatory subunit alpha/beta/delta [K02649]
- 138165383: phosphoinositide-3-kinase regulatory subunit alpha/beta/delta [K02649]
- PIK3R1 (138167502): phosphoinositide-3-kinase regulatory subunit alpha/beta/delta [K02649]
- SOS2 (138156847): son of sevenless [K03099]
- SOS1 (138177423): son of sevenless [K03099]
- GPER1 (138158695): G-protein coupled estrogen receptor 1 [K04246]
- PRKACA (138157385): (RefSeq) cAMP-dependent protein kinase catalytic subunit alpha isoform X1 [K04345; EC 2.7.11.11]
- PRKACB (138166178): (RefSeq) cAMP-dependent protein kinase catalytic subunit beta isoform X1 [K04345; EC 2.7.11.11]
- EGFR (138157940): (RefSeq) epidermal growth factor receptor [K04361; EC 2.7.10.1]
- GRB2 (138152519): growth factor receptor-bound protein 2 [K04364]
- BRAF (138160673): (RefSeq) serine\/threonine-protein kinase B-raf isoform X1 [K04365; EC 2.7.11.1]
- RAF1 (138158036): (RefSeq) RAF proto-oncogene serine\/threonine-protein kinase [K04366; EC 2.7.11.1]
- MAP2K1 (138169106): (RefSeq) dual specificity mitogen-activated protein kinase kinase 1 isoform X1 [K04368; EC 2.7.12.2]
- MAP2K2 (138160244): (RefSeq) dual specificity mitogen-activated protein kinase kinase 2 isoform X1 [K04369; EC 2.7.12.2]
- MAPK3 (138142603): (RefSeq) mitogen-activated protein kinase 3 isoform X1 [K04371; EC 2.7.11.24]
- MAPK1 (138171419): (RefSeq) mitogen-activated protein kinase 1 [K04371; EC 2.7.11.24]
- FOS (138164434): proto-oncogene protein c-fos [K04379]
- MAPK8 (138145585): (RefSeq) mitogen-activated protein kinase 8 isoform X1 [K04440; EC 2.7.11.24]
- MAPK9 (138153422): (RefSeq) mitogen-activated protein kinase 9 isoform X1 [K04440; EC 2.7.11.24]
- MAPK10 (138165197): (RefSeq) mitogen-activated protein kinase 10 isoform X1 [K04440; EC 2.7.11.24]
- MAPK14 (138150120): (RefSeq) mitogen-activated protein kinase 14 isoform X1 [K04441; EC 2.7.11.24]
- MAPK13 (138150124): (RefSeq) mitogen-activated protein kinase 13 isoform X1 [K04441; EC 2.7.11.24]
- MAPK11 (138173051): (RefSeq) mitogen-activated protein kinase 11 [K04441; EC 2.7.11.24]
- MAPK12 (138173052): (RefSeq) mitogen-activated protein kinase 12 isoform X1 [K04441; EC 2.7.11.24]
- TP53 (138173979): tumor protein p53 [K04451]
- AKT3 (138143237): (RefSeq) RAC-gamma serine\/threonine-protein kinase [K04456; EC 2.7.11.1]
- AKT2 (138154252): (RefSeq) RAC-beta serine\/threonine-protein kinase [K04456; EC 2.7.11.1]
- AKT1 (138173755): (RefSeq) RAC-alpha serine\/threonine-protein kinase isoform X1 [K04456; EC 2.7.11.1]
- CCND1 (138144947): G1/S-specific cyclin-D1 [K04503]
- GNAS (138149458): guanine nucleotide-binding protein G(s) subunit alpha [K04632]
- NCOR1 (138162431): nuclear receptor co-repressor 1 [K04650]
- SP1 (138171648): transcription factor Sp1 [K04684]
- RPS6KB1 (138153771): (RefSeq) ribosomal protein S6 kinase beta-1 isoform X1 [K04688; EC 2.7.11.1]
- 138161665: ribosomal protein S6 kinase beta-2 [K04688; EC 2.7.11.1]
- 138161684: ribosomal protein S6 kinase beta-2 [K04688; EC 2.7.11.1]
- ERBB2 (138150811): (RefSeq) receptor tyrosine-protein kinase erbB-2 [K05083; EC 2.7.10.1]
- IGF1R (138169220): (RefSeq) insulin-like growth factor 1 receptor [K05087; EC 2.7.10.1]
- IGF1 (138166749): insulin-like growth factor 1 [K05459]
- ABCB11 (138155164): ATP-binding cassette, subfamily B (MDR/TAP), member 11 [K05664]
- SRC (138142500): (RefSeq) proto-oncogene tyrosine-protein kinase Src isoform X1 [K05704; EC 2.7.10.2]
- PTK2 (138155932): (RefSeq) focal adhesion kinase 1 isoform X1 [K05725; EC 2.7.10.2]
- CARM1 (138157461): type I protein arginine methyltransferase [K05931; EC 2.1.1.319]
- 138163249: type I protein arginine methyltransferase [K05931; EC 2.1.1.319]
- DLL1 (138147836): delta [K06051]
- DLL3 (138154082): delta [K06051]
- DLL4 (138175406): delta [K06051]
- JAG1 (138151864): jagged-1 [K06052]
- SHC1 (138153663): SHC-transforming protein 1 [K06279]
- RB1 (138142585): retinoblastoma-associated protein [K06618]
- E2F3 (138164580): transcription factor E2F3 [K06620]
- CDKN1B (138171949): cyclin-dependent kinase inhibitor 1B [K06624]
- CDKN1A (138150135): cyclin-dependent kinase inhibitor 1A [K06625]
- 138153099: E3 ubiquitin-protein ligase Mdm2 [K06643; EC 2.3.2.27]
- MDM2 (138155852): E3 ubiquitin-protein ligase Mdm2 [K06643; EC 2.3.2.27]
- MTOR (138154328): (RefSeq) serine\/threonine-protein kinase mTOR [K07203; EC 2.7.11.1]
- NRAS (138162824): GTPase NRas [K07828]
- ADCY1 (138166976): adenylate cyclase 1 [K08041; EC 4.6.1.1]
- ADCY2 (138152866): adenylate cyclase 2 [K08042; EC 4.6.1.1]
- ADCY3 (138149093): adenylate cyclase 3 [K08043; EC 4.6.1.1]
- ADCY4 (138168944): adenylate cyclase 4 [K08044; EC 4.6.1.1]
- ADCY5 (138143711): adenylate cyclase 5 [K08045; EC 4.6.1.1]
- ADCY7 (138157069): adenylate cyclase 7 [K08047; EC 4.6.1.1]
- ADCY8 (138156031): adenylate cyclase 8 [K08048; EC 4.6.1.1]
- ADCY9 (138175939): adenylate cyclase 9 [K08049; EC 4.6.1.1]
- HBEGF (138174149): heparin-binding EGF-like growth factor [K08523]
- ESR1 (138147278): estrogen receptor alpha [K08550]
- 138150581: estrogen receptor beta [K08551]
- ESR2 (138164150): estrogen receptor beta [K08551]
- E2F2 (138154613): transcription factor E2F2 [K09389]
- NCOA3 (138149375): nuclear receptor coactivator 3 [K11256; EC 2.3.1.48]
- MED1 (138150820): mediator of RNA polymerase II transcription subunit 1 [K15144]
- SHC2 (138172978): SHC-transforming protein 2 [K17447]
- SHC3 (138160950): SHC-transforming protein 3 [K17448]
- SHC4 (138168967): SHC-transforming protein 4 [K17449]
- E2F1 (138153570): transcription factor E2F1 [K17454]
- NOTCH2 (138162780): Notch 2 [K20994]
- NOTCH3 (138160304): Notch 3 [K20995]
- NOTCH4 (138150020): Notch 4 [K20996]
- JAG2 (138156874): jagged-2 [K21635]

The pathway described above: Endocrine resistance - Petaurus breviceps papuanus (sugar glider)
KEGG pathway pbrv01522
Class: Human Diseases > Drug resistance: antineoplastic

Endocrine therapy is a key treatment strategy to control or eradicate hormone-responsive breast cancer. The most commonly used endocrine therapy agents are selective estrogen receptor modulators (SERMs, e.g. tamoxifen), estrogen synthesis inhibitors (e.g. aromatase inhibitors (AIs) such as anastrozole, letrozole, and exemestane), and selective estrogen receptor down-regulators (SERDs, e.g. fulvestrant). However, resistance to these agents has become a major clinical obstacle. Mechanisms of endocrine resistance include loss of ER-alpha expression, altered expression of coactivators or coregulators that play a critical role in ER-mediated gene transcription, ligand-independent growth factor signaling cascades that activate kinases and ER-phosphorylation, altered availability of active tamoxifen metabolites regulated by drug-metabolizing enzymes, such as CYP2D6, and deregulation of the cell cycle and apoptotic machinery.
